Lipid metabolism > fatty acid biosynthesis > endoplasmic reticulum-localized fatty acid elongase (FAE) system
Erigeron canadensis, MapMan bin assignment (PLAZA 5.0)

Identifier: 5.1.6
Parent bin: Lipid metabolism > fatty acid biosynthesis
Child terms with annotated genes: Lipid metabolism > fatty acid biosynthesis > endoplasmic reticulum-localized fatty acid elongase (FAE) system > fatty acid elongation complex (37); Lipid metabolism > fatty acid biosynthesis > endoplasmic reticulum-localized fatty acid elongase (FAE) system > very long chain fatty acid elongation (2)

Lipid metabolism > fatty acid biosynthesis > endoplasmic reticulum-localized fatty acid elongase (FAE) system > fatty acid elongation complex (37):
ECA238G2934, ECA236G4978, ECA276G0007, ECA240G3884, ECA240G2114, ECA248G2963, ECA236G4905, ECA248G3669, ECA234G2585, ECA234G3100, ECA246G3487, ECA234G4383, ECA236G4161, ECA236G4657, ECA276G0002, ECA240G2555, ECA233G3735, ECA238G4457, ECA234G3428, ECA246G3731, ECA234G0064, ECA238G4569, ECA246G1176, ECA276G0008, ECA234G0083,
ECA236G1214, ECA240G1927, ECA236G2668, ECA236G2994, ECA238G3171, ECA234G2941, ECA234G0740, ECA238G0837, ECA246G5228, ECA233G2921, ECA233G5524, ECA247G3226

Lipid metabolism > fatty acid biosynthesis > endoplasmic reticulum-localized fatty acid elongase (FAE) system > very long chain fatty acid elongation (2):
- ECA238G0453
- ECA248G3632
